Reactions with no subsystem in Segatella hominis
Subsystem of 2518605.3 (emmamglass/ProbioticsAndWomensHealth), a genome-scale metabolic model of Segatella hominis. It holds 90 reactions and 134 genes.
The model names genes by KEGG entries, such as ppm:PPSC2_24470. These are probably homologs, not this organism's own genes.

- Starch ⇌ Dextrin in the cytosol. Alpha-Amylase, Amy3, Putative / 1,4-Alpha-D-Glucan Glucanohydrolase, Putative (EC 3.2.1.1), encoded by ppm:PPSC2_24470 or bst:GYO_0508 or pdn:HMPREF9137_1481 or pdn:HMPREF9137_0735 or pdn:HMPREF9137_0727 or gct:GC56T3_2854 or ppoy:RE92_12815 or pdn:HMPREF9137_0421 or pit:PIN17_A0177 or pxv:FXF36_11320 or ruj:E5Z56_02515 or badl:BADO_1639.
- D-Glc-beta-(1->4)-Glc-alpha-1-diphospho-ditrans,octacis-undecaprenol + GDP-mannose ⇌ GDP + D-Man-alpha-(1->3)-D-Glc-beta-(1->4)-D-Glc-alpha-1-diphospho-ditrans,octacis-undecaprenol in the cytosol. GDP-mannose:D-Glc-beta-(1->4)-Glc-alpha-1-diphospho-ditrans,octacis-undecaprenol 3-alpha-mannosyltransferase (EC 2.4.1.252), encoded by mmb:Mmol_1788.
- Adenylylselenate + ATP ⇌ 3'-Phosphoadenylylselenate + ADP + H+ in the cytosol. ATP:adenylylsulfate 3'-phosphotransferase (EC 2.7.1.25), encoded by rpe:RPE_1761 or keu:S101446_01006 or alus:STSP2_00020 or nde:NIDE0411.
- Citrate ⇌ Isocitrate in the cytosol. Aconitate Hydratase, Glyoxysome (EC 4.2.1.3), encoded by pdt:Prede_2249.
- N-Acetylmuramoyl-Ala + H2O ⇌ N-Acetyl-D-muramoate + L-Alanine in the cytosol. N-Acetylmuramoyl-Ala amidohydrolase (EC 3.5.1.28), encoded by lpar:FAM21731_01288 or bdo:EL88_07860 or pdi:BDI_0551 or asf:SFBM_0237 or pru:PRU_1845 or ocb:CV093_18635 or lys:LBYS11_15145 or pje:CRM71_14220 or poc:NCTC13071_02691 or bvu:BVU_2958 or marm:YQ22_15780 or pcag:NCTC12856_00479 or bcae:A4V03_16995 or ssah:HSISS4_00855 or spsy:AZE41_12685 or lcu:PL11_004855.
- 0.5 L-Alanine + 0.25 L-Arginine + 0.5 L-Asparagine + 0.5 L-Aspartate + 0.05 L-Cysteine + 0.25 L-Glutamine + 0.5 L-Glutamate + 0.5 Glycine + 0.05 L-Histidine + 0.5 L-Isoleucine + 0.5 L-Leucine + 0.5 L-Lysine + 0.25 L-Methionine + 0.5 L-Phenylalanine + 0.25 L-Proline + 0.5 L-Serine + 0.5 L-Threonine + 0.05 L-Tryptophan + 0.25 L-Tyrosine + 0.5 L-Valine + H2O + 20 ATP → Protein biosynthesis + 20 ADP + 20 Phosphate in the cytosol. Protein biosynthesis, no gene assigned.
- 0.4 Protein biosynthesis + 0.15 RNA transcription + 0.05 DNA replication + 0.05 Lipid + 0.2 Cofactor Pool + 20 H2O + 20 ATP → Biomass + 20 ADP + 20 Phosphate in the cytosol. Biomass Reaction, no gene assigned.
- [Protein]-L-serine + UDP-N-acetylglucosamine ⇌ UDP + [Protein]-3-O-(N-acetyl-D-glucosaminyl)-L-serine in the cytosol. UDP-N-acetyl-D-glucosamine:protein-O-beta-N-acetyl-D-glucosaminyl transferase (EC 2.4.1.255), encoded by mana:MAMMFC1_02625.
- dTDPglucose ⇌ dTDP-galactose in the cytosol. dTDPglucose 4-epimerase (EC 5.1.3.2), encoded by pdt:Prede_0683 or bvs:BARVI_07710.
- NAD + 4-(Phosphonooxy)-threonine → NADH + CO2 + 3-Amino-2-oxopropyl phosphate in the cytosol. 4-(phosphonooxy)threonine:NAD oxidoreductase (EC 1.1.1.262), encoded by pdt:Prede_0874 or rhj:HZY79_12550.
- 14 Farnesylfarnesylgeraniol + 37 1-4-Dihydroxy-2-naphthoate ⇌ 47 2dmmq7 + 27 CO2 + 14 PPi + 135 H+ in the cytosol. R05617_c, encoded by pit:PIN17_A1490.
- 2 GTP ⇌ cdiGMP + 2 PPi + 2 H+ in the cytosol. Pled (EC 2.7.7.65), encoded by arac:E0W69_007880 or nko:Niako_5000 or pfac:PFJ30894_00939 or nko:Niako_1300 or gsb:GSUB_10625 or sat:SYN_00875 or chit:FW415_19480 or pseg:D3H65_14115 or tam:Theam_0166 or tjr:TherJR_1765 or pek:FFJ24_001360 or paco:AACT_2886 or cbol:CGC65_22630 or ark:D6B99_09295 or kst:KSMBR1_1896 or mpy:Mpsy_3013 or stha:NCTC11429_05170 or kal:KALB_2852.
- Glycodeoxycholate + H2O ⇌ Deoxycholate + Glycine in the cytosol. Glycodeoxycholate amidohydrolase (EC 3.5.1.24), encoded by mil:ML5_4972.
- Taurodeoxycholate + H2O ⇌ Taurine + Deoxycholate in the cytosol. Taurodeoxycholate amidohydrolase (EC 3.5.1.24), encoded by mil:ML5_4972.
- 3 H2O + NADP + H2S ⇌ NADPH + 5 H+ + Sulfite in the cytosol. Hydrogen Sulfide Nadp Oxidoreductase, encoded by rpc:RPC_0660 or roo:G5S37_05320.
- H2S2O3 + trdrd + O-Acetyl-L-serine ⇌ Acetate + Sulfite + trdox + H+ + L-Cysteine in the cytosol. O3-Acetyl-L-serine acetate-lyase (adding hydrogen sulfide) (EC 2.5.1.47, 2.5.1.49), encoded by pru:PRU_2080 or pdi:BDI_2552 or pfla:Pflav_073950 or pru:PRU_2792 or pje:CRM71_05605.
- 2'-Deoxyribonucleoside triphosphate + H2O + trdox ⇌ Ribonucleoside triphosphate + trdrd in the cytosol. 2'-Deoxyribonucleoside Triphosphate:Oxydized-Thioredoxin 2'-Oxidoreductase (EC 1.17.4.2), encoded by cace:CACET_c36640.
- 4 Cytochrome c2+ + O2 + 4 H+ ⇌ 4 Cytochrome c3+ + 2 H2O in the cytosol. Cytochrome C Oxidase (EC 1.7.2.1, 1.9.3.1), encoded by bxb:DR64_1849 or hhy:Halhy_4875.
- tRNA with a 3' cytidine + CTP ⇌ tRNA with a 3' CC + PPi + H+ in the cytosol. CTP:tRNA cytidylyltransferase (EC 2.7.7.72), encoded by gfo:GFO_2283.
- tRNA with a 3' CC + ATP ⇌ tRNA with a 3' CCA end + PPi + H+ in the cytosol. ATP:tRNA adenylyltransferase (EC 2.7.7.72), encoded by gfo:GFO_2283.
- Adenosine 3-5-bisphosphate + H2O → Phosphate + AMP in the cytosol. 3'(2'),5'-BISPHOSPHATE-NUCLEOTIDASE-RXN (EC 3.1.3.7), encoded by pje:CRM71_04615 or kst:KSMBR1_2007 or dat:HRM2_10850.
- UDP-L-arabinofuranose ⇌ UDP-L-arabinose in the cytosol. Os03g0599800 protein (EC 5.4.99.30), encoded by pru:PRU_1527 or bdh:GV66_15710.
- 2-Hydroxyethyl-ThPP + Pyruvate ⇌ (2S)-2-hydroxy-2-methyl-3-oxobutanoate + TPP in the cytosol. (S)-2-Acetolactate pyruvate-lyase (carboxylating) (EC 2.2.1.6), encoded by poc:NCTC13071_00847 or pdt:Prede_0815.
- 2-Oxobutyrate + 2-Hydroxyethyl-ThPP ⇌ 2-Aceto-2-hydroxybutanoate + TPP in the cytosol. (S)-2-Aceto-2-hydroxybutanoate pyruvate-lyase (carboxylating) (EC 2.2.1.6), encoded by poc:NCTC13071_00847 or pdt:Prede_0815.
- Pyruvate + 2-Hydroxyethyl-ThPP ⇌ TPP + ALCTT in the cytosol. 2-Acetolactate pyruvate-lyase (carboxylating) (EC 2.2.1.6), encoded by poc:NCTC13071_00847 or pdt:Prede_0815.
- tRNA uridine + C15812 + ATP ⇌ tRNA containing s2U + C15811 + PPi + AMP in the cytosol. [enzyme]-S-sulfanylcysteine:tRNA-uridine sulfurtransferase(ATP-hydrolysing) (EC 2.8.1.4), encoded by bth:BT_0155.
- ATP + N-Acetyl-beta-D-glucosamine ⇌ 2-acetamido-2-deoxy-1-O-phosphonato-alpha-D-glucopyranose + ADP + H+ in the cytosol. ATP:N-acetyl-D-glucosamine 1-phosphotransferase (EC 2.7.1.162), encoded by pfus:ADJ77_02985 or ngg:RG540_CH40680.
- H2O + Melibiose ⇌ Galactose + ALPHA-D-GLUCOSE in the cytosol. Melibiose Galactohydrolase (Glc-A), encoded by alus:STSP2_00372 or pfus:ADJ77_05440 or pru:PRU_2514.
- Galactose + D-Glucose → LACT + H2O in the cytosol. B-Galactosidase (EC 3.2.1.108, 3.2.1.23), encoded by pru:PRU_1522 or fgg:FSB75_17425 or alus:STSP2_02529 or psn:Pedsa_3402 or pmw:B2K_29645 or lrs:PX52LOC_03356 or pru:PRU_1079 or pdt:Prede_1157 or bsa:Bacsa_2277 or pbk:Back11_57910 or marf:CJ739_723.
- D-Mannose1-phosphate + ALPHA-D-GLUCOSE → (Glc)1 (Man)1 + Phosphate in the cytosol. 4-O-beta-D-mannopyranosyl-D-glucopyranose:phosphate alpha-D-mannosyltransferase (EC 2.4.1.281), encoded by rmr:Rmar_2440.
- Succinyl-CoA + CO2 + H+ + Reducedferredoxin ⇌ CoA + 2-Oxoglutarate + Oxidizedferredoxin in the cytosol. 2-oxoglutarate synthase (EC 1.2.7.3), encoded by pfus:ADJ77_03655 or pje:CRM71_05365 or pdn:HMPREF9137_1429 or pfus:ADJ77_03665.
- O2 + 2-Oxoglutarate + L-Methionine ⇌ CO2 + Succinate + L-Methionine S-oxide in the cytosol. rxn45777_c, no gene assigned.
- 3 Fumarate + ProtoporphyrinogenIX ⇌ 3 Succinate + Protoporphyrin in the cytosol. protoporphyrinogen oxidase (anaerobic) (EC 1.3.3.4), no gene assigned.
- 3 O2 + 6 H+ + ProtoporphyrinogenIX ⇌ 6 H2O + Protoporphyrin in the cytosol. Protoporphyrinogen oxidase (EC 1.3.3.4), no gene assigned.
- ProtoporphyrinogenIX ⇌ 6 H+ + Protoporphyrin in the cytosol. protoporphyrinogen oxidase anaerobic, no gene assigned.
- 7 H+ + Selenite + 6 Reducedferredoxin ⇌ 3 H2O + Selenide + 6 Oxidizedferredoxin in the cytosol. Hydrogen-sulfide:ferredoxin oxidoreductase (EC 1.8.7.1), encoded by ppn:Palpr_1617.
- 3 H2O + 3 NADPH + Selenide ⇌ 3 NADP + 10 H+ + Selenite in the cytosol. Hydrogen selenide:NADP+ oxidoreductase (EC 1.8.1.2), no gene assigned.
- 2 H+ + 2 Reducedferredoxin ⇌ 2 Oxidizedferredoxin + H2 in the cytosol. (FeFe)-hydrogenase (EC 1.12.7.2, 1.12.99.-), encoded by atm:ANT_22050 or emi:Emin_1130.
- 12 Reduced-ferredoxins + 40 H2O + 40 ATP + N2 ⇌ 12 Oxidized-ferredoxins + 40 ADP + 40 Phosphate + 2 NH3 + 26 H+ + 3 H2 in the cytosol. rxn41598_c (EC 1.18.6.2), no gene assigned.
- H2O + NAD + UDP-glucose → NADH + 4 H+ + UDPglucuronate in the cytosol. Udp Glucose Nad 6 Oxidoreductase, encoded by poc:NCTC13071_00629 or buy:D8S85_13710.
- N-Acetyl-beta-D-galactosaminyl-(1->4)-beta-D- glucuronosylproteoglycan + UDPglucuronate ⇌ beta-D-Glucuronosyl-(1->3)-N-acetyl-beta-D-galactosaminyl-(1->4)- beta-D-glucuronosylproteoglycan + UDP in the cytosol. Alpha-D-Glucuronate:N-Acetyl-Beta-D-Galactosaminyl-(1->4)-Beta-D-Glucuronosyl-Proteoglycan 3-Beta-Glucuronosyltransferase (EC 2.4.1.226), encoded by this:HZT40_01845.
- H2O + 2 NAD + L-Histidinol ⇌ 2 NADH + 3 H+ + L-Histidine in the cytosol. Histidinol dehydrogenase (EC 1.1.1.23), encoded by pdt:Prede_0673 or tpi:TREPR_3204.
- H2O + ATP + Selenomethionine ⇌ Se-Adenosylselenomethionine + Phosphate + PPi + H+ in the cytosol. Atp:L-Selenomethione S-Adenosyltransferase (EC 2.5.1.6), encoded by poc:NCTC13071_00616.
- 5beta-Cholestane-3alpha,7alpha,26-triol + NAD ⇌ 3alpha,7alpha-Dihydroxy-5beta-cholestan-26-al + NADH + H+ in the cytosol. rxn03282 (EC 1.1.1.1), encoded by bfr:BF1290.
- H+ + 5 PRPP + 3 Quinolinate → 6 PPi + 13 CO + 3 Nicotinate ribonucleotide in the cytosol. Nicotinate Nucleotide Pyrophosphate Phosphoribosyltransferase Carboxylating, encoded by pru:PRU_0740.
- Lipoamide + H+ + 3-Methyl-2-oxobutanoate → S-(2-Methylpropionyl)-dihydrolipoamide + CO2 in the cytosol. 3-Methyl-2-Oxobutanoate:Lipoamide Oxidoreductase(Decarboxylating And Acceptor-2-Methylpropanoylating) (EC 1.2.4.4), encoded by stq:Spith_2022.
- 2-Oxo-3-methylvalerate + H+ + Lipoamide ⇌ S-(2-Methylbutanoyl)-dihydrolipoamide + CO2 in the cytosol. 2-oxoisovalerate dehydrogenase, putative / 3-methyl-2-oxobutanoate dehydrogenase, putative / branched-chain alpha-keto acid dehydrogenase E1 alpha subunit, putative (EC 1.2.4.4), encoded by stq:Spith_2022.
- Acyl-[acyl-carrier protein] + NADP ⇌ trans-2,3-Dehydroacyl-[acyl-carrier protein] + NADPH + H+ in the cytosol. 1.3.1.10-RXN (EC 1.3.1.104, 1.3.1.39), encoded by pro:HMPREF0669_01720.
- Base Q + tRNA guanine ⇌ tRNA queuine + Guanine in the cytosol. tRNA-guanine:queuine tRNA-ribosyltransferase (EC 2.4.2.29), encoded by psf:PSE_3210 or pje:CRM71_04480.
- ATP + D-Fructose ⇌ ADP + H+ + D-fructose-6-phosphate in the cytosol. Fructokinase (EC 2.7.1.1, 2.7.1.4), encoded by bvu:BVU_1665 or poc:NCTC13071_00432 or pit:PIN17_A0136.
- Monocarboxylic acid amide + H2O ⇌ Carboxylic acid + NH3 in the cytosol. Monocarboxylic acid amide amidohydrolase (EC 3.5.1.4), encoded by lagg:B0E33_10030.
- Purine + Ribose 1-phosphate → Nebularine + Phosphate in the cytosol. Purine-Nucleoside:Phosphate Ribosyltransferase (EC 2.4.2.1), encoded by poc:NCTC13071_01951.
- 2-Dehydro-D-galactonate + NADP ⇌ 2,5-diketo-D-gluconate + NADPH + H+ in the cytosol. 2-dehydro-L-idonate:NADP+ 5-oxidoreductase (EC 1.1.1.274), encoded by avi:Avi_4225 or ald:GFH31_04630 or lps:LPST_C2366.
- D-Glucuronyl-N-acetyl-1,3-beta-D-galactosaminylproteoglycan + UDP-N-acetyl-D-galactosamine ⇌ N-Acetyl-beta-D-galactosaminyl-1,4-beta-D-glucuronyl-N-acetyl-1,3- beta-D-galactosaminylproteoglycan + UDP in the cytosol. Udp-N-Acetyl-D-Galactosamine:D-Glucuronyl-N-Acetyl-1,3-Beta-D-Galactosaminylproteoglycan Beta-1,4-N-Acetylgalactosaminyltransferase (EC 2.4.1.175), encoded by this:HZT40_01845.
- Undecaprenyl phosphate alpha-L-Ara4N + kdo2-lipid a ⇌ alpha-Kdo-(2->4)-alpha-Kdo-(2->6)-[4-P-L-Ara4N]-lipid A + (2Z,6Z,10Z,14Z,18Z,22Z,26Z,30Z,34E,38E)-3,7,11,15,19,23,27,31,35,39,43-undecamethyltetratetraconta-2,6,10,14,18,22,26,30,34,38,42-undecaen-1-yl phosphate in the cytosol. 4-amino-4-deoxy-alpha-L-arabinopyranosyl ditrans,octacis-undecaprenyl phosphate:KDO2-lipid A 4-amino-4-deoxy-alpha-L-arabinopyranosyltransferase (EC 2.4.2.43), encoded by sse:Ssed_0922.
- (2Z,6Z,10Z,14Z,18Z,22Z,26Z,30Z,34E,38E)-3,7,11,15,19,23,27,31,35,39,43-undecamethyltetratetraconta-2,6,10,14,18,22,26,30,34,38,42-undecaen-1-yl phosphate + UDP-glucose ⇌ alpha-D-Glucopyranosyl-diphospho-ditrans,octacis-undecaprenol + UMP in the cytosol. UDP-glucose:ditrans,octacis-undecaprenyl-phosphate glucose phosphotransferase (EC 2.7.8.31), encoded by psin:CAK95_10775 or bxy:BXY_01710 or bfs:BF9343_2695 or bic:LMTR13_09660.
- Lipid IV(A) + Undecaprenyl phosphate alpha-L-Ara4N ⇌ Lipid IIA + (2Z,6Z,10Z,14Z,18Z,22Z,26Z,30Z,34E,38E)-3,7,11,15,19,23,27,31,35,39,43-undecamethyltetratetraconta-2,6,10,14,18,22,26,30,34,38,42-undecaen-1-yl phosphate in the cytosol. Undecaprenyl Phosphate-Alpha-L-Ara4N Transferase (EC 2.4.2.43), encoded by sse:Ssed_0922.
- kdo2-lipid iva + Undecaprenyl phosphate alpha-L-Ara4N ⇌ 4'-alpha-L-Ara4N-alpha-KDO-(2->4)-alpha-KDO-(2->6)-lipid IVA + (2Z,6Z,10Z,14Z,18Z,22Z,26Z,30Z,34E,38E)-3,7,11,15,19,23,27,31,35,39,43-undecamethyltetratetraconta-2,6,10,14,18,22,26,30,34,38,42-undecaen-1-yl phosphate in the cytosol. Undecaprenyl Phosphate-Alpha-L-Ara4N Transferase (EC 2.4.2.43), encoded by sse:Ssed_0922.
- 2 K+ [extracellular] + 3 Na+ [extracellular] + H2O [extracellular] + ATP [cytosol] ⇌ 2 K+ [cytosol] + 3 Na+ [cytosol] + ADP [cytosol] + Phosphate [cytosol] + H+ [cytosol]. Sodium Pump (EC 3.6.3.9, 7.2.2.l), no gene assigned.
- 1,2-Diacyl-sn-glycerol dihexadecanoyl + UDP-glucose ⇌ UDP + Monoglucosyl-1,2 dipalmitoylglycerol in the cytosol. palmitoyl-UDP-glucosyltransferase (monoglucosyl), no gene assigned.
- Monoglucosyl-1,2 dipalmitoylglycerol + UDP-glucose ⇌ Diglucosyl-1,2 dipalmitoylglycerol + UDP in the cytosol. palmitoyl-UDP-glucosyltransferase (diglucosyl), no gene assigned.
- 0.005 Phosphatidylglycerophosphate ditetradecanoyl + 0.005 Phosphatidylglycerophosphate dihexadecanoyl + 0.005 Phosphatidylglycerol dioctadecanoyl + 0.005 Diglucosyl-1,2 dipalmitoylglycerol + 0.005 Diglucosyl-1,2 dimyristoylglycerol + 0.005 Monoglucosyl-1,2 dipalmitoylglycerol + 0.005 Monoglucosyl-1,2 dimyristoylglycerol → Lipid in the cytosol. Lipid composition, no gene assigned.
- NADPH + O2 + 2 H+ + strcoa ⇌ Octadecenoyl-CoA + 2 H2O + NADP in the cytosol. stearoyl-CoA desaturase (n-C18:0CoA -> n-C18:1CoA), no gene assigned.
- 8 H2O + 8 NAD + NADPH + 8 O2 + 8 CoA + Octadecenoyl-CoA ⇌ 8 NADH + NADP + 9 Acetyl-CoA + 8 H2O2 + 8 H+ in the cytosol. Fatty acid oxidation (double bond on even num. carbon), peroxisomal, no gene assigned.
- 0.005 BIOT + 0.005 PAN + 0.005 Pyridoxol + 0.005 Folate + 0.005 Nicotinamide + 0.005 ABEE + 0.005 Riboflavin + 0.005 Thiamin + 0.005 Co2+ + 0.005 Mn2+ + 0.005 Mg + 0.005 Na+ + 0.005 Ca2+ + 0.005 Fe2+ + 0.005 K+ + 0.005 Cl- + 0.005 Acetyl-CoA + 0.0005 CoA + 0.0005 FAD + 0.005 NAD + 0.005 NADH + 0.005 NADP + 0.005 NADPH + 0.005 ATP + 0.005 ADP + 0.5 Phosphate + 0.005 PPi + 0.005 GTP + 0.005 GDP → Cofactor Pool in the cytosol. Cofactor Pool, no gene assigned.
- octadecenoate + 8 H2O + ATP + 8 NAD + 9 CoA + 7 FAD ⇌ 8 NADH + PPi + AMP + 9 Acetyl-CoA + 9 H+ + 7 FADH2 in the cytosol. Fatty acid oxidation (octadecenoate), no gene assigned.
- Tetradecenoyl-CoA + 6 H2O + 6 NAD + NADPH + 6 O2 + 6 CoA ⇌ 6 NADH + NADP + 7 Acetyl-CoA + 6 H2O2 + 6 H+ in the cytosol. fatty acid oxidation (double bonds on even num. carbon), peroxisomal, no gene assigned.
- H2O + 7 ATP + 14 NADPH + 8 Acetyl-CoA + 6 H+ → 14 NADP + 7 ADP + 7 Phosphate + 8 CoA + Palmitate in the cytosol. FA_Synth, no gene assigned.
- 2-hexadecanoyl-sn-glycerol 3-phosphate + H2O ⇌ 2 H+ + Glycerol-3-phosphate + Palmitate in the cytosol. Lysophospholipase L2 (2-acylglycerophosphotidate, n-C16:0) (EC 3.1.1.5), no gene assigned.
- CDP-1,2-dioctadecanoylglycerol + Glycerol-3-phosphate ⇌ Phosphatidylglycerophosphate dioctadecanoyl + CMP in the cytosol. Phosphatidylglycerol synthase (n-C18:0) (EC 2.7.8.5), no gene assigned.
- H2O + Phosphatidylglycerophosphate dioctadecanoyl ⇌ Phosphatidylglycerol dioctadecanoyl + Phosphate + H+ in the cytosol. phosphatidylglycerol phosphate phosphatase (n-C18:0) (EC 3.1.3.27), no gene assigned.
- Glycerol-3-phosphate + Myristoyl-CoA ⇌ CoA + 1-tetradecanoyl-sn-glycerol 3-phosphate in the cytosol. myristoyl-glycerol-3-phosphate O-acyltransferase (EC 2.3.1.15), no gene assigned.
- 1-tetradecanoyl-sn-glycerol 3-phosphate + H+ + Myristoyl-CoA ⇌ 1,2-ditetradecanoyl-sn-glycerol 3-phosphate + CoA in the cytosol. myristoyl-1-acylglycerol-3-phosphate O-acyltransferase (EC 2.3.1.51), no gene assigned.
- ATP + 1,2-Diacyl-sn-glycerol ditetradecanoyl ⇌ ADP + 1,2-ditetradecanoyl-sn-glycerol 3-phosphate in the cytosol. diacylglycerol kinase (n-C14:0) (EC 2.7.1.107), no gene assigned.
- CTP + 1,2-ditetradecanoyl-sn-glycerol 3-phosphate ⇌ CDP-1,2-ditetradecanoylglycerol + PPi + H+ in the cytosol. CDP-diacylglycerol synthetase (n-C14:0) (EC 2.7.7.41), no gene assigned.
- Glycerol-3-phosphate + CDP-1,2-ditetradecanoylglycerol ⇌ CMP + Phosphatidylglycerophosphate ditetradecanoyl in the cytosol. Phosphatidylglycerol synthase (n-C14:0) (EC 2.7.8.5), no gene assigned.
- CDP-1,2-dihexadecanoylglycerol + Glycerol-3-phosphate ⇌ CMP + Phosphatidylglycerophosphate dihexadecanoyl in the cytosol. Phosphatidylglycerol synthase (n-C16:0) (EC 2.7.8.5), no gene assigned.
- 1,2-dihexadecanoyl-sn-glycerol 3-phosphate + H2O ⇌ H+ + Palmitate + 2-hexadecanoyl-sn-glycerol 3-phosphate in the cytosol. Phospholipase A1 (phosphatidate, n-C16:0) (periplasm) (EC 3.1.1.32), no gene assigned.
- Octadecenoyl-CoA + H2O ⇌ CoA + 2 H+ + octadecenoate in the cytosol. fatty-acid-CoA thioesterase (octadecenoate), no gene assigned.
- 0.5 CTP + 0.5 UTP + 2 ATP + 0.5 GTP + H2O → RNA transcription + 2 ADP + 2 Phosphate + PPi in the cytosol. RNA transcription, no gene assigned.
- 1,2-Diacyl-sn-glycerol ditetradecanoyl + UDP-glucose ⇌ UDP + Monoglucosyl-1,2 dimyristoylglycerol in the cytosol. myristoyl-UDP-glucosyltransferase (monoglucosyl), no gene assigned.
- Monoglucosyl-1,2 dimyristoylglycerol + UDP-glucose ⇌ Diglucosyl-1,2 dimyristoylglycerol + UDP in the cytosol. myristoyl-UDP-glucosyltransferase (diglucosyl), no gene assigned.
- dATP + 0.5 dCTP + TTP + 0.5 dGTP + 4 ATP + H2O → DNA replication + 4 ADP + 4 Phosphate + PPi in the cytosol. DNA replication, no gene assigned.
- GTP + H+ + dTMP ⇌ GDP + dTDP in the cytosol. rxn47401_c, no gene assigned.
- NADPH + O2 + 2 H+ + Myristoyl-CoA ⇌ 2 H2O + NADP + Tetradecenoyl-CoA in the cytosol. Myristicoyl-CoA desaturase (n-C14:0CoA -> n-C14:1CoA), no gene assigned.
- ATP + 1,2-Diacyl-sn-glycerol dihexadecanoyl ⇌ ADP + 1,2-dihexadecanoyl-sn-glycerol 3-phosphate in the cytosol. diacylglycerol kinase (n-C16:0) (EC 2.7.1.107), no gene assigned.
- CTP + 1,2-dihexadecanoyl-sn-glycerol 3-phosphate ⇌ PPi + H+ + CDP-1,2-dihexadecanoylglycerol in the cytosol. CDP-diacylglycerol synthetase (n-C16:0) (EC 2.7.7.41), no gene assigned.
- ATP + Deoxycytidine → H+ + dCMP + dGDP in the cytosol. Deoxycytidine kinase (EC 2.7.1.74), no gene assigned.
- Cyanoglycoside + H2O ⇌ Cyanohydrin + D-Glucose in the cytosol. Cyanoglycoside glucohydrolase (EC 3.2.1.21), encoded by lpk:LACPI_0678 or mfol:DXT68_14260 or fjo:Fjoh_3874 or ppn:Palpr_1635 or bun:Bun01g_04100 or pru:PRU_1956 or pdt:Prede_2178.
- UDP-glucose + Cyanohydrin ⇌ Cyanoglycoside + UDP in the cytosol. UDPglucose:(S)-4-hydroxymandelonitrile beta-D-glucosyltransferase (EC 2.4.1.178, 2.4.1.63, 2.4.1.85), no gene assigned.

Genes: ppm:PPSC2_24470, bst:GYO_0508, pdn:HMPREF9137_1481, pdn:HMPREF9137_0735, pdn:HMPREF9137_0727, gct:GC56T3_2854, ppoy:RE92_12815, pdn:HMPREF9137_0421, pit:PIN17_A0177, pxv:FXF36_11320, ruj:E5Z56_02515, badl:BADO_1639, mmb:Mmol_1788, rpe:RPE_1761, keu:S101446_01006, alus:STSP2_00020, nde:NIDE0411, pdt:Prede_2249, lpar:FAM21731_01288, bdo:EL88_07860, pdi:BDI_0551, asf:SFBM_0237, pru:PRU_1845, ocb:CV093_18635, lys:LBYS11_15145, pje:CRM71_14220, poc:NCTC13071_02691, bvu:BVU_2958, marm:YQ22_15780, pcag:NCTC12856_00479, bcae:A4V03_16995, ssah:HSISS4_00855, spsy:AZE41_12685, lcu:PL11_004855, mana:MAMMFC1_02625, pdt:Prede_0683, bvs:BARVI_07710, pdt:Prede_0874, rhj:HZY79_12550, pit:PIN17_A1490, lpk:LACPI_0678, mfol:DXT68_14260, fjo:Fjoh_3874, ppn:Palpr_1635, bun:Bun01g_04100, pru:PRU_1956, pdt:Prede_2178, arac:E0W69_007880, nko:Niako_5000, pfac:PFJ30894_00939, nko:Niako_1300, gsb:GSUB_10625, sat:SYN_00875, chit:FW415_19480, pseg:D3H65_14115, tam:Theam_0166, tjr:TherJR_1765, pek:FFJ24_001360, paco:AACT_2886, cbol:CGC65_22630, ark:D6B99_09295, kst:KSMBR1_1896, mpy:Mpsy_3013, stha:NCTC11429_05170, kal:KALB_2852, pru:PRU_2080, pdi:BDI_2552, pfla:Pflav_073950, pru:PRU_2792, pje:CRM71_05605, mil:ML5_4972, rpc:RPC_0660, roo:G5S37_05320, bxb:DR64_1849, hhy:Halhy_4875, gfo:GFO_2283, psin:CAK95_10775, bxy:BXY_01710, bfs:BF9343_2695, bic:LMTR13_09660, pje:CRM71_04615, kst:KSMBR1_2007, dat:HRM2_10850, pru:PRU_1527, bdh:GV66_15710, pru:PRU_1522, fgg:FSB75_17425, alus:STSP2_02529, psn:Pedsa_3402, pmw:B2K_29645, lrs:PX52LOC_03356, pru:PRU_1079, pdt:Prede_1157, bsa:Bacsa_2277, pbk:Back11_57910, marf:CJ739_723, poc:NCTC13071_00847, pdt:Prede_0815, bth:BT_0155, pfus:ADJ77_02985, ngg:RG540_CH40680, alus:STSP2_00372, pfus:ADJ77_05440, pru:PRU_2514, pfus:ADJ77_03655, pje:CRM71_05365, pdn:HMPREF9137_1429, pfus:ADJ77_03665, poc:NCTC13071_00629, buy:D8S85_13710, pdt:Prede_0673, tpi:TREPR_3204, poc:NCTC13071_00616, bfr:BF1290, pru:PRU_0740, stq:Spith_2022, pro:HMPREF0669_01720, ppn:Palpr_1617, psf:PSE_3210, pje:CRM71_04480, atm:ANT_22050, emi:Emin_1130, cace:CACET_c36640, bvu:BVU_1665, poc:NCTC13071_00432, pit:PIN17_A0136, lagg:B0E33_10030, poc:NCTC13071_01951, rmr:Rmar_2440, avi:Avi_4225, ald:GFH31_04630, lps:LPST_C2366, this:HZT40_01845, sse:Ssed_0922